A KEGG organism pathway
Organism: Candidatus Sulfurimonas marisnigri (Prokaryotes > Bacteria > Campylobacterota > Sulfurimonas)
Genes are placed on KEGG's reference pathway by orthology. The organism may not use every step.

Reaction sequence 1 (genes listed for only part of it)
(1) UDP-N-acetyl-alpha-D-glucosamine => UDP-3-O-(3-hydroxytetradecanoyl)-N-acetylglucosamine. (3R)-3-Hydroxytetradecanoyl-[acyl-carrier protein] + UDP-N-acetyl-alpha-D-glucosamine <=> Acyl-carrier protein + UDP-3-O-(3-hydroxytetradecanoyl)-N-acetylglucosamine (R04567, EC 2.3.1.129). Catalysed by UDP-N-acetylglucosamine acyltransferase: lpxA (HUE87_09140).
(2) UDP-3-O-(3-hydroxytetradecanoyl)-N-acetylglucosamine => UDP-3-O-(3-hydroxytetradecanoyl)-D-glucosamine. UDP-3-O-(3-hydroxytetradecanoyl)-N-acetylglucosamine + H2O <=> UDP-3-O-(3-hydroxytetradecanoyl)-D-glucosamine + Acetate (R04587, EC 3.5.1.108). Catalysed by UDP-3-O-[3-hydroxymyristoyl] N-acetylglucosamine deacetylase: HUE87_04090.
(3) UDP-3-O-(3-hydroxytetradecanoyl)-D-glucosamine => UDP-2,3-bis(3-hydroxytetradecanoyl)glucosamine. UDP-3-O-(3-hydroxytetradecanoyl)-D-glucosamine + (3R)-3-Hydroxytetradecanoyl-[acyl-carrier protein] <=> UDP-2,3-bis(3-hydroxytetradecanoyl)glucosamine + Acyl-carrier protein (R04550, EC 2.3.1.191). Catalysed by UDP-3-O-[3-hydroxymyristoyl] glucosamine N-acyltransferase: lpxD (HUE87_06875).
(4) UDP-2,3-bis(3-hydroxytetradecanoyl)glucosamine => Lipid X. UDP-2,3-bis(3-hydroxytetradecanoyl)glucosamine + H2O <=> UMP + Lipid X (R04549, EC 3.6.1.54). Catalysed by UDP-2,3-diacylglucosamine hydrolase: HUE87_09715.
(5) UDP-2,3-bis(3-hydroxytetradecanoyl)glucosamine + Lipid X => Lipid A disaccharide. UDP-2,3-bis(3-hydroxytetradecanoyl)glucosamine + Lipid X <=> UDP + Lipid A disaccharide (R04606, EC 2.4.1.182). Catalysed by lipid-A-disaccharide synthase: HUE87_05410.
(6) Lipid A disaccharide => 2,3,2'3'-Tetrakis(3-hydroxytetradecanoyl)-D-glucosaminyl-1,6-beta-D-glucosamine 1,4'-bisphosphate. ATP + Lipid A disaccharide <=> ADP + 2,3,2'3'-Tetrakis(3-hydroxytetradecanoyl)-D-glucosaminyl-1,6-beta-D-glucosamine 1,4'-bisphosphate (R04657, EC 2.7.1.130). Catalysed by tetraacyldisaccharide 4'-kinase: HUE87_04940.
(7) 2,3,2'3'-Tetrakis(3-hydroxytetradecanoyl)-D-glucosaminyl-1,6-beta-D-glucosamine 1,4'-bisphosphate => 3-Deoxy-D-manno-octulosonyl-lipid IV(A). 2,3,2'3'-Tetrakis(3-hydroxytetradecanoyl)-D-glucosaminyl-1,6-beta-D-glucosamine 1,4'-bisphosphate + CMP-3-deoxy-D-manno-octulosonate <=> 3-Deoxy-D-manno-octulosonyl-lipid IV(A) + CMP (R04658, EC 2.4.99.12). Catalysed by 3-deoxy-D-manno-octulosonic-acid transferase: waaA (HUE87_02030).
(8) 3-Deoxy-D-manno-octulosonyl-lipid IV(A) => KDO2-lipid IVA. 3-Deoxy-D-manno-octulosonyl-lipid IV(A) + CMP-3-deoxy-D-manno-octulosonate <=> KDO2-lipid IVA + CMP (R05074, EC 2.4.99.13). Catalysed by 3-deoxy-D-manno-octulosonic-acid transferase: waaA.
(9) KDO2-lipid IVA => Lauroyl-KDO2-lipid IV(A). Dodecanoyl-[acyl-carrier protein] + KDO2-lipid IVA <=> Lauroyl-KDO2-lipid IV(A) + Acyl-carrier protein (R05146, EC 2.3.1.241). Catalysed by Kdo2-lipid IVA lauroyltransferase/acyltransferase: HUE87_02525.
(10) Lauroyl-KDO2-lipid IV(A) => KDO2-lipid A. Reaction R05075. No gene is listed for this step.

Further reactions
D-Arabinose 5-phosphate => 3-Deoxy-D-manno-octulosonate 8-phosphate. 3-Deoxy-D-manno-octulosonate 8-phosphate + Orthophosphate <=> Phosphoenolpyruvate + D-Arabinose 5-phosphate + H2O (R03254, EC 2.5.1.55). Catalysed by 2-dehydro-3-deoxyphosphooctonate aldolase (KDO 8-P synthase): kdsA (HUE87_01780).
3-Deoxy-D-manno-octulosonate 8-phosphate => 3-Deoxy-D-manno-octulosonate. 3-Deoxy-D-manno-octulosonate 8-phosphate + H2O <=> 3-Deoxy-D-manno-octulosonate + Orthophosphate (R03350, EC 3.1.3.45). Catalysed by 3-deoxy-D-manno-octulosonate 8-phosphate phosphatase (KDO 8-P phosphatase): HUE87_06510.
3-Deoxy-D-manno-octulosonate => CMP-3-deoxy-D-manno-octulosonate. CTP + 3-Deoxy-D-manno-octulosonate <=> Diphosphate + CMP-3-deoxy-D-manno-octulosonate (R03351, EC 2.7.7.38). Catalysed by 3-deoxy-manno-octulosonate cytidylyltransferase (CMP-KDO synthetase): kdsB (HUE87_04490).
Sedoheptulose 7-phosphate <=> D-glycero-beta-D-manno-Heptose 7-phosphate (R05645, EC 5.3.1.28). Catalysed by D-sedoheptulose 7-phosphate isomerase: gmhA (HUE87_02950).
D-glycero-beta-D-manno-Heptose 7-phosphate => D-glycero-beta-D-manno-Heptose 1,7-bisphosphate. ATP + D-glycero-beta-D-manno-Heptose 7-phosphate <=> ADP + D-glycero-beta-D-manno-Heptose 1,7-bisphosphate (R05646, EC 2.7.1.167). Catalysed by D-beta-D-heptose 7-phosphate kinase / D-beta-D-heptose 1-phosphate adenosyltransferase: rfaE1 (HUE87_02985).
D-glycero-beta-D-manno-Heptose 1,7-bisphosphate => D-glycero-beta-D-manno-Heptose 1-phosphate. D-glycero-beta-D-manno-Heptose 1,7-bisphosphate + H2O <=> D-glycero-beta-D-manno-Heptose 1-phosphate + Orthophosphate (R05647, EC 3.1.3.82). Catalysed by D-glycero-D-manno-heptose 1,7-bisphosphate phosphatase: gmhB (HUE87_02955).
D-glycero-beta-D-manno-Heptose 1-phosphate => ADP-D-glycero-beta-D-manno-heptose. ATP + D-glycero-beta-D-manno-Heptose 1-phosphate <=> Diphosphate + ADP-D-glycero-beta-D-manno-heptose (R05644, EC 2.7.7.70). Catalysed by D-beta-D-heptose 7-phosphate kinase / D-beta-D-heptose 1-phosphate adenosyltransferase: rfaE1.
ADP-D-glycero-beta-D-manno-heptose <=> ADP-L-glycero-beta-D-manno-heptose (R05176, EC 5.1.3.20). Catalysed by ADP-L-glycero-D-manno-heptose 6-epimerase: rfaD (HUE87_02980).
Sedoheptulose 7-phosphate <=> D-glycero-alpha-D-manno-Heptose 7-phosphate (R09769, EC 5.3.1.28). Catalysed by D-sedoheptulose 7-phosphate isomerase: gmhA.
D-glycero-alpha-D-manno-Heptose 1,7-bisphosphate => D-glycero-alpha-D-manno-Heptose 1-phosphate. D-glycero-alpha-D-manno-Heptose 1,7-bisphosphate + H2O <=> D-glycero-alpha-D-manno-Heptose 1-phosphate + Orthophosphate (R09771, EC 3.1.3.83). Catalysed by D-glycero-D-manno-heptose 1,7-bisphosphate phosphatase: gmhB.
Octadecanoyl-[acyl-carrier protein] + H. pylori KDO2-lipid IVA <=> Stearoyl-KDO2-lipid IVA + Acyl-carrier protein (R12193, EC 2.3.1.-). Catalysed by Kdo2-lipid IVA lauroyltransferase/acyltransferase: HUE87_02525.
D-Arabinose 5-phosphate <=> D-Ribulose 5-phosphate (R01530, EC 5.3.1.13). Catalysed by arabinose-5-phosphate isomerase: HUE87_11880.
3-Deoxy-D-manno-octulosonyl-lipid IV(A) + CMP-3-deoxy-D-manno-octulosonate <=> Di[3-deoxy-D-manno-octulosonyl]-lipid IV(A) + CMP (R06285, EC 2.4.99.13). Catalysed by 3-deoxy-D-manno-octulosonic-acid transferase: waaA.

Other genes on the map
waaC (HUE87_03015): lipopolysaccharide heptosyltransferase I [K02841; EC 2.4.99.23]
waaF (HUE87_02995): lipopolysaccharide heptosyltransferase II [K02843; EC 2.4.99.24]
HUE87_03055: O-antigen ligase family protein [K02847; EC 2.4.99.26]

Name of this pathway: Lipopolysaccharide biosynthesis - Candidatus Sulfurimonas marisnigri
KEGG pathway smas00540
Class: Metabolism > Glycan biosynthesis and metabolism
